# Galactose metabolism - Hymenobacter sublimis
KEGG pathway hsb00052
Organism: Hymenobacter sublimis (Prokaryotes > Bacteria > Bacteroidota > Hymenobacter)
Derived from the reference map by orthology, which does not show that the pathway is active here.
Only part of this genome's gene assignments is listed here.
Class: Metabolism > Carbohydrate metabolism

[Galactose degradation, Leloir pathway, galactose => alpha-D-glucose-1P (module M00632, complete in this genome)]
1) D-Galactose <=> alpha-D-Galactose (R10619, EC 5.1.3.3). Catalysed by aldose 1-epimerase: MWH26_01890, MWH26_11020.
2) alpha-D-Galactose => alpha-D-Galactose 1-phosphate. ATP + alpha-D-Galactose <=> ADP + alpha-D-Galactose 1-phosphate (R01092, EC 2.7.1.6). Catalysed by galactokinase: galK (MWH26_01865), galK (MWH26_17225).
3) alpha-D-Galactose 1-phosphate + UDP-glucose <=> UDP-alpha-D-galactose + D-Glucose 1-phosphate. UDP-glucose + alpha-D-Galactose 1-phosphate <=> D-Glucose 1-phosphate + UDP-alpha-D-galactose (R00955, EC 2.7.7.12). Catalysed by UDPglucose--hexose-1-phosphate uridylyltransferase: MWH26_01860.
4) UDP-alpha-D-galactose <=> UDP-glucose. UDP-glucose <=> UDP-alpha-D-galactose (R00291, EC 5.1.3.2). Catalysed by UDP-glucose 4-epimerase: galE (MWH26_18655).

[Further reactions]
UDP-alpha-D-galactose <=> UDP-alpha-D-galactofuranose (R00505, EC 5.4.99.9). Catalysed by UDP-galactopyranose mutase: glf (MWH26_14660).
D-Tagatose 6-phosphate <=> D-Tagatose 1,6-bisphosphate. D-Tagatose 6-phosphate + ATP <=> D-Tagatose 1,6-bisphosphate + ADP (R03236, EC 2.7.1.11). Catalysed by 6-phosphofructokinase 1: pfkA (MWH26_10365); 6-phosphofructokinase 2: MWH26_01615.
D-Tagatose 6-phosphate <=> D-Tagatose 1,6-bisphosphate. CTP + D-Tagatose 6-phosphate <=> CDP + D-Tagatose 1,6-bisphosphate (R03237, EC 2.7.1.11). Catalysed by 6-phosphofructokinase 1: pfkA; 6-phosphofructokinase 2: MWH26_01615.
D-Tagatose 6-phosphate <=> D-Tagatose 1,6-bisphosphate. UTP + D-Tagatose 6-phosphate <=> UDP + D-Tagatose 1,6-bisphosphate (R03238, EC 2.7.1.11). Catalysed by 6-phosphofructokinase 1: pfkA; 6-phosphofructokinase 2: MWH26_01615.
D-Tagatose 6-phosphate <=> D-Tagatose 1,6-bisphosphate. ITP + D-Tagatose 6-phosphate <=> IDP + D-Tagatose 1,6-bisphosphate (R03239, EC 2.7.1.11). Catalysed by 6-phosphofructokinase 1: pfkA; 6-phosphofructokinase 2: MWH26_01615.
D-Galactose <=> D-Tagatose (R13545, EC 5.3.1.4). Catalysed by L-arabinose isomerase: araA (MWH26_11035).
Lactose => alpha-D-Glucose + D-Galactose. Lactose + H2O <=> alpha-D-Glucose + D-Galactose (R01678, EC 3.2.1.23). Catalysed by beta-galactosidase: MWH26_10000.
Galactan => D-Galactose. Galactan + H2O <=> D-Galactose + Galactan (R01105, EC 3.2.1.23). Catalysed by beta-galactosidase: MWH26_10000.
Sucrose => D-Glucose + D-Fructose. Sucrose + H2O <=> D-Fructose + D-Glucose (R00801, EC 3.2.1.10, 3.2.1.20). Catalysed by oligo-1,6-glucosidase: MWH26_03920; alpha-glucosidase: MWH26_12530.
D-Glucose 1-phosphate <=> alpha-D-Glucose 6-phosphate (R00959, EC 5.4.2.2). Catalysed by phosphoglucomutase: MWH26_11485.

[Modules complete in this genome]
Galactose degradation, Leloir pathway, galactose => alpha-D-glucose-1P (M00632)
UDP-Gal biosynthesis, Gal => UDP-Gal (M00554)
UDP-Galf biosynthesis, UDP-Glc => UDP-Galf (M01004)
